ecModel_batch_curated (Yeast-Species-GEMs, ec_Kluyveromyces_lactis_GEM): Biotin metabolism
Organism: Kluyveromyces lactis
14 reactions and 8 genes.

reaction | equation | compartment | EC | gene rule | PMID
r_0109: acetyl-CoA carboxylase, reaction | acetyl-CoA + ATP + bicarbonate → ADP + H+ + malonyl-CoA + phosphate | cytoplasm | 6.3.4.14 | BPL1 [Q6CL80_KLULA] and ACC1 [Q6CL34_KLULA] | -
r_2142: B-ketoacyl-ACP synthase (acetoacetyl-ACP) | acetyl-ACP + carboxyacetyl-ACP + H+ → CO2 + ACP1 + acetoacetyl-ACP | mitochondrion | 2.3.1.41 | CEM1 [Q6CU23_KLULA] and ACP1 [Q6CS95_KLULA] | -
r_2145: 3-oxoacyl-ACP reductase (3-hydroxybutanoyl-ACP) | H+ + NADPH + acetoacetyl-ACP → NADP(+) + 3-hydroxybutanoyl-ACP | mitochondrion | 1.1.1.100 | OAR1 [Q6CTH4_KLULA] | -
r_2143: B-ketoacyl-ACP synthase (3-oxo-hexanoyl-ACP) | carboxyacetyl-ACP + H+ + butanoyl-ACP → CO2 + ACP1 + 3-oxo-hexanoyl-ACP | mitochondrion | 2.3.1.41 | CEM1 [Q6CU23_KLULA] and ACP1 [Q6CS95_KLULA] | -
r_2146: 3-oxoacyl-ACP reductase (3-hydroxyhexanoyl-ACP) | H+ + NADPH + 3-oxo-hexanoyl-ACP → NADP(+) + 3-hydroxyhexanoyl-ACP | mitochondrion | 1.1.1.100 | OAR1 [Q6CTH4_KLULA] | -
r_2144: B-ketoacyl-ACP synthase (3-oxo-octanoyl-ACP) | carboxyacetyl-ACP + H+ + hexanoyl-ACP → CO2 + ACP1 + 3-oxo-octanoyl-ACP | mitochondrion | 2.3.1.41 | CEM1 [Q6CU23_KLULA] and ACP1 [Q6CS95_KLULA] | -
r_2147: 3-oxoacyl-ACP reductase (3-hydroxyoctanoyl-ACP) | H+ + NADPH + 3-oxo-octanoyl-ACP → NADP(+) + 3-hydroxyoctanoyl-ACP | mitochondrion | 1.1.1.100 | OAR1 [Q6CTH4_KLULA] | -
r_0146: adenosylmethionine-8-amino-7-oxononanoate transaminase | 8-amino-7-oxononanoate + S-adenosyl-L-methionine → 7,8-diaminononanoate + S-adenosyl-4-methylthio-2-oxobutanoate | cytoplasm | 2.6.1.62 | BIO3 [Q6CWZ0_KLULA] | -
r_0335: dethiobiotin synthase | 7,8-diaminononanoate + ATP + CO2 → ADP + dethiobiotin + 3 H+ + phosphate | cytoplasm | 6.3.3.3 | BIO4 [Q6CWZ1_KLULA] | -
r_0229: biotin synthase | dethiobiotin + polysulphur → biotin + 2 H+ | cytoplasm | 2.8.1.6 | BIO2 [Q6CXS8_KLULA] | -
r_0230: biotin-[acetyl-CoA-carboxylase] ligase | ATP + biotin + H+ → biotinyl-5'-AMP + diphosphate | cytoplasm | 6.3.4.-, 6.3.4.10, 6.3.4.11, 6.3.4.15, 6.3.4.9 | BPL1 [Q6CL80_KLULA] | -
r_0229_REV: biotin synthase (reversible) | biotin + 2 H+ → dethiobiotin + polysulphur | cytoplasm | 2.8.1.6 | BIO2 [Q6CXS8_KLULA] | -
r_0335_REV: dethiobiotin synthase (reversible) | ADP + dethiobiotin + 3 H+ + phosphate → 7,8-diaminononanoate + ATP + CO2 | cytoplasm | 6.3.3.3 | BIO4 [Q6CWZ1_KLULA] | -
r_0146_REV: adenosylmethionine-8-amino-7-oxononanoate transaminase (reversible) | 7,8-diaminononanoate + S-adenosyl-4-methylthio-2-oxobutanoate → 8-amino-7-oxononanoate + S-adenosyl-L-methionine | cytoplasm | 2.6.1.62 | BIO3 [Q6CWZ0_KLULA] | -

Genes: BPL1, ACC1, BIO3, BIO2, BIO4, CEM1, ACP1, OAR1